Phosphatidylethanolamine biosynthesis in Legionella brunensis

Class: Phospholipid metabolism. Proteins placed by automatic annotation (unreviewed entries).

Sub-pathway: phosphatidylethanolamine from CDP-diacylglycerol
Step 2 of 2: phosphatidylserine decarboxylase (EC 4.1.1.65). Genes: psd (Lbru_1246, A0A0W0SNP2)
  a 1,2-diacyl-sn-glycero-3-phospho-L-serine + H(+) = a 1,2-diacyl-sn-glycero-3-phosphoethanolamine + CO2 [RHEA:20828]
